Solute transport > carrier-mediated transport > MFS superfamily > SP family > monosaccharide transporter (STP)
Utricularia gibba, MapMan bin assignment (PLAZA 5.0)

Identifier: 24.2.2.1.6
Parent bin: Solute transport > carrier-mediated transport > MFS superfamily > SP family

Genes assigned to this bin (10):
unitig_0.g2507, unitig_26.g8946, unitig_37.g11926, unitig_37.g12489, unitig_41.g31641, unitig_52.g17570, unitig_60.g25521, unitig_748.g7051, unitig_8.g3589, unitig_899.g14845
